One subsystem of EMBL GEMs Saccharophagus degradans 2 40, a genome-scale metabolic model of Saccharophagus degradans 2 40: 26 reactions and 17 genes.
The model file names no subsystems; reactions are grouped by the subsystem or pathway that their identifiers have in BiGG, VMH, KEGG or MetaCyc, so a group may be only a fragment of its pathway.

- H2O + Three disacharide linked murein units (tetrapeptide crosslinked tetrapeptide (A2pm->D-ala) & tetrapeptide corsslinked tetrapeptide (A2pm->D-ala)) (middle of chain) => Three disacharide linked murein units (tetrapeptide crosslinked tetrapeptide (A2pm->D-ala), one uncrosslinked tetrapaptide) (middle of chain) in the periplasm. Murein D,D-endopeptidase (murein4px4px4p) (periplasm), no gene assigned.
- Three disacharide linked murein units (tetrapeptide crosslinked tetrapeptide (A2pm->D-ala), one uncrosslinked tetrapaptide) (middle of chain) => N-Acetyl-D-glucosamine(anhydrous)N-Acetylmuramyl-tetrapeptide + Two disacharide linked murein units, tetrapeptide corsslinked tetrapeptide (A2pm->D-ala) (middle of chain) in the periplasm. Murein lytic transglycosylase (murein4px4p4p) (periplasm), encoded by WP_011467391.1 or WP_011468258.1 or WP_011468502.1 or WP_011469810.1 or WP_041325518.1.
- N-Acetyl-D-glucosamine(anhydrous)N-Acetylmuramyl-tetrapeptide + H2O => L-alanine-D-glutamate-meso-2,6-diaminoheptanedioate-D-alanine + N-Acetyl-D-glucosamine(anhydrous)N-Acetylmuramic acid in the periplasm. N-Acetyl-D-glucosamine(anhydrous)N-Acetylmuramyl-tetrapeptide amidase (periplasm), encoded by WP_049762794.1.
- ATP [cytosol] + H2O [cytosol] + L-alanine-D-glutamate-meso-2,6-diaminoheptanedioate-D-alanine [periplasm] => L-alanine-D-glutamate-meso-2,6-diaminoheptanedioate-D-alanine [cytosol] + ADP [cytosol] + H+ [cytosol] + Phosphate [cytosol]. Tetrapeptide (LalaDgluMdapDala) transport via ABC system (periplasm), no gene assigned.
- L-alanine-D-glutamate-meso-2,6-diaminoheptanedioate-D-alanine + ATP + UDP-N-acetylmuramate => ADP + H+ + Phosphate + UDP-N-acetylmuramoyl-L-alanyl-D-gamma-glutamyl-meso-2,6-diaminopimelate-D-alanine in the cytosol. UDP-N-acetylmuramate:L-alanyl-gamma-D-glutamyl-meso-diaminopimelate-D-alanine ligase, encoded by WP_011469832.1.
- H2O + UDP-N-acetylmuramoyl-L-alanyl-D-gamma-glutamyl-meso-2,6-diaminopimelate-D-alanine => D-Alanine + UDP-N-acetylmuramoyl-L-alanyl-D-gamma-glutamyl-meso-2,6-diaminopimelate in the cytosol. UDP-N-acetylmuramoyl-L-alanyl-D-gamma-glutamyl-meso-2,6-diaminopimelate-D-alanine L,D-carboxypeptidase, no gene assigned.
- N-Acetyl-D-glucosamine(anhydrous)N-Acetylmuramic acid [periplasm] + H+ [periplasm] => N-Acetyl-D-glucosamine(anhydrous)N-Acetylmuramic acid [cytosol] + H+ [cytosol]. GlcNAc-anhMurNAc transport in via proton symport (periplasm), encoded by WP_011467362.1.
- N-Acetyl-D-glucosamine(anhydrous)N-Acetylmuramic acid + H2O => N-Acetyl-D-glucosamine + 1,6-anhydrous-N-Acetylmuramate in the cytosol. N-Acetyl-D-glucosamine(anhydrous)N-Acetylmuramyl beta -1,4-N-acetylglucosaminidase, encoded by WP_011468270.1.
- N-Acetyl-D-glucosamine + ATP => N-Acetyl-D-glucosamine 6-phosphate + ADP + H+ in the cytosol. N-acetylglucosamine kinase (EC 2.7.1.59), no gene assigned.
- 1,6-anhydrous-N-Acetylmuramate + ATP + H2O => N-acetylmuramate 6-phosphate + ADP + H+ in the cytosol. 1,6-anhydrous-N-Acetylmuramate kinase, encoded by WP_011467568.1.
- N-Acetyl-D-glucosamine(anhydrous)N-Acetylmuramyl-tetrapeptide [periplasm] + H+ [periplasm] => N-Acetyl-D-glucosamine(anhydrous)N-Acetylmuramyl-tetrapeptide [cytosol] + H+ [cytosol]. GlcNAc-anhMurNAc tetrapeptide transport in via proton symport (periplasm), encoded by WP_011467362.1.
- N-Acetyl-D-glucosamine(anhydrous)N-Acetylmuramyl-tetrapeptide + H2O => L-alanine-D-glutamate-meso-2,6-diaminoheptanedioate-D-alanine + N-Acetyl-D-glucosamine(anhydrous)N-Acetylmuramic acid in the cytosol. N-Acetyl-D-glucosamine(anhydrous)N-Acetylmuramyl-tetrapeptide amidase, encoded by WP_011467359.1.
- N-Acetyl-D-glucosamine(anhydrous)N-Acetylmuramyl-tetrapeptide + H2O => N-Acetyl-D-glucosamine + 1,6-anhydrous-N-Acetylmuramyl-tetrapeptide in the cytosol. N-Acetyl-D-glucosamine(anhydrous)N-Acetylmuramyl-tetrapeptide beta -1,4-N-acetylglucosaminidase, encoded by WP_011468270.1.
- 1,6-anhydrous-N-Acetylmuramyl-tetrapeptide + H2O => L-alanine-D-glutamate-meso-2,6-diaminoheptanedioate-D-alanine + 1,6-anhydrous-N-Acetylmuramate in the cytosol. Anhydrous-N-Acetylmuramyl-tetrapeptide amidase, encoded by WP_011467359.1.
- H2O + Two disacharide linked murein units, tetrapeptide corsslinked tetrapeptide (A2pm->D-ala) (middle of chain) => Two linked disacharide tetrapeptide murein units (uncrosslinked, middle of chain) in the periplasm. Murein D,D-endopeptidase (murein4px4p) (periplasm), no gene assigned.
- Two linked disacharide tetrapeptide murein units (uncrosslinked, middle of chain) => 2 N-Acetyl-D-glucosamine(anhydrous)N-Acetylmuramyl-tetrapeptide in the periplasm. Murein lytic transglycosylase (murein4p4p) (periplasm), encoded by WP_011467391.1 or WP_011468258.1 or WP_011468502.1 or WP_011469810.1 or WP_041325518.1.
- H2O + Two disacharide linked murein units, pentapeptide corsslinked tripeptide (A2pm->A2pm) (middle of chain) => Two linked disacharide pentapeptide and tripeptide murein units (uncrosslinked, middle of chain) in the periplasm. Murein L,D-endopeptidase (murein5px3p) (periplasm), encoded by WP_011466978.1 or WP_011467338.1 or WP_011467380.1 or WP_011467569.1 or WP_011468169.1 or WP_011470218.1.
- Two linked disacharide tetrapeptide and tripeptide murein units (uncrosslinked, middle of chain) => N-Acetyl-D-glucosamine(anhydrous)N-Acetylmuramyl-tripeptide + N-Acetyl-D-glucosamine(anhydrous)N-Acetylmuramyl-tetrapeptide in the periplasm. Murein lytic transglycosylase (murein4p3p) (periplasm), encoded by WP_011467391.1 or WP_011468258.1 or WP_011468502.1 or WP_011469810.1 or WP_041325518.1.
- N-Acetyl-D-glucosamine(anhydrous)N-Acetylmuramyl-tripeptide + H2O => L-alanine-D-glutamate-meso-2,6-diaminoheptanedioate + N-Acetyl-D-glucosamine(anhydrous)N-Acetylmuramic acid in the periplasm. N-Acetyl-D-glucosamine(anhydrous)N-Acetylmuramyl-tripeptide amidase (periplasm), encoded by WP_049762794.1.
- ATP [cytosol] + H2O [cytosol] + L-alanine-D-glutamate-meso-2,6-diaminoheptanedioate [periplasm] => L-alanine-D-glutamate-meso-2,6-diaminoheptanedioate [cytosol] + ADP [cytosol] + H+ [cytosol] + Phosphate [cytosol]. Tripeptide (LalaDgluMdap) transport via ABC system (periplasm), no gene assigned.
- L-alanine-D-glutamate-meso-2,6-diaminoheptanedioate + ATP + UDP-N-acetylmuramate => ADP + H+ + Phosphate + UDP-N-acetylmuramoyl-L-alanyl-D-gamma-glutamyl-meso-2,6-diaminopimelate in the cytosol. UDP-N-acetylmuramate:L-alanyl-gamma-D-glutamyl-meso-diaminopimelate ligase, encoded by WP_011469832.1.
- N-Acetyl-D-glucosamine(anhydrous)N-Acetylmuramyl-tripeptide [periplasm] + H+ [periplasm] => N-Acetyl-D-glucosamine(anhydrous)N-Acetylmuramyl-tripeptide [cytosol] + H+ [cytosol]. GlcNAc-anhMurNAc tripeptide transport in via proton symport (periplasm), encoded by WP_011467362.1.
- N-Acetyl-D-glucosamine(anhydrous)N-Acetylmuramyl-tripeptide + H2O => L-alanine-D-glutamate-meso-2,6-diaminoheptanedioate + N-Acetyl-D-glucosamine(anhydrous)N-Acetylmuramic acid in the cytosol. N-Acetyl-D-glucosamine(anhydrous)N-Acetylmuramyl-tripeptide amidase, encoded by WP_011467359.1.
- N-Acetyl-D-glucosamine(anhydrous)N-Acetylmuramyl-tripeptide + H2O => N-Acetyl-D-glucosamine + 1,6-anhydrous-N-Acetylmuramyl-tripeptide in the cytosol. N-Acetyl-D-glucosamine(anhydrous)N-Acetylmuramyl-tripeptide beta -1,4-N-acetylglucosaminidase, encoded by WP_011468270.1.
- 1,6-anhydrous-N-Acetylmuramyl-tripeptide + H2O => L-alanine-D-glutamate-meso-2,6-diaminoheptanedioate + 1,6-anhydrous-N-Acetylmuramate in the cytosol. Anhydrous-N-Acetylmuramyl-tripeptide amidase, encoded by WP_011467359.1.
- Two linked disacharide tripeptide murein units (uncrosslinked, middle of chain) => 2 N-Acetyl-D-glucosamine(anhydrous)N-Acetylmuramyl-tripeptide in the periplasm. Murein lytic transglycosylase (murein3p3p) (periplasm), encoded by WP_011467391.1 or WP_011468258.1 or WP_011468502.1 or WP_011469810.1 or WP_041325518.1.

Genes: WP_011467359.1, WP_049762794.1, WP_011468270.1, WP_011467362.1, WP_011467568.1, WP_011466978.1, WP_011467338.1, WP_011467380.1, WP_011467569.1, WP_011468169.1, WP_011470218.1, WP_011467391.1, WP_011468258.1, WP_011468502.1, WP_011469810.1, WP_041325518.1, WP_011469832.1

Subsystem: Murein Recycling